A KEGG organism pathway
Organism: Prevotella jejuni (Prokaryotes > Bacteria > Bacteroidota > Prevotella)
Genes are placed on KEGG's reference pathway by orthology. The organism may not use every step.

[Reaction sequence 1 (genes listed for only part of it)]
Step 1: GTP => 2,5-Diamino-6-(5-phospho-D-ribosylamino)pyrimidin-4(3H)-one. GTP + 4 H2O <=> Formate + 2,5-Diamino-6-(5-phospho-D-ribosylamino)pyrimidin-4(3H)-one + 2 Orthophosphate (R00425, EC 3.5.4.25). Catalysed by 3,4-dihydroxy 2-butanone 4-phosphate synthase / GTP cyclohydrolase II: CRM71_02165.
Step 2: 2,5-Diamino-6-(5-phospho-D-ribosylamino)pyrimidin-4(3H)-one => 5-Amino-6-(5'-phosphoribosylamino)uracil. 2,5-Diamino-6-(5-phospho-D-ribosylamino)pyrimidin-4(3H)-one + H2O <=> 5-Amino-6-(5'-phosphoribosylamino)uracil + Ammonia (R03459, EC 3.5.4.26). Catalysed by diaminohydroxyphosphoribosylaminopyrimidine deaminase / 5-amino-6-(5-phosphoribosylamino)uracil reductase: ribD (CRM71_07510).
Step 3: 5-Amino-6-(5'-phosphoribosylamino)uracil => 5-Amino-6-(5'-phospho-D-ribitylamino)uracil. 5-Amino-6-(5'-phospho-D-ribitylamino)uracil + NADP+ <=> 5-Amino-6-(5'-phosphoribosylamino)uracil + NADPH + H+ (R03458, EC 1.1.1.193). Catalysed by diaminohydroxyphosphoribosylaminopyrimidine deaminase / 5-amino-6-(5-phosphoribosylamino)uracil reductase: ribD.
Step 4: 5-Amino-6-(5'-phospho-D-ribitylamino)uracil => 5-Amino-6-(1-D-ribitylamino)uracil. Reaction R07280. No gene is listed for this step.
Step 5: New starting compound: D-Ribulose 5-phosphate => L-3,4-Dihydroxybutan-2-one 4-phosphate. D-Ribulose 5-phosphate <=> L-3,4-Dihydroxybutan-2-one 4-phosphate + Formate (R07281, EC 4.1.99.12). Catalysed by 3,4-dihydroxy 2-butanone 4-phosphate synthase / GTP cyclohydrolase II: CRM71_02165.
Step 6: 5-Amino-6-(1-D-ribitylamino)uracil + L-3,4-Dihydroxybutan-2-one 4-phosphate => 6,7-Dimethyl-8-(D-ribityl)lumazine. 5-Amino-6-(1-D-ribitylamino)uracil + L-3,4-Dihydroxybutan-2-one 4-phosphate <=> 6,7-Dimethyl-8-(D-ribityl)lumazine + 2 H2O + Orthophosphate (R04457, EC 2.5.1.78). Catalysed by 6,7-dimethyl-8-ribityllumazine synthase: CRM71_09740.
Step 7: 6,7-Dimethyl-8-(D-ribityl)lumazine => Riboflavin. 2 6,7-Dimethyl-8-(D-ribityl)lumazine <=> Riboflavin + 5-Amino-6-(1-D-ribitylamino)uracil (R00066, EC 2.5.1.9). Catalysed by riboflavin synthase: CRM71_10220.
Step 8: Riboflavin => FMN. ATP + Riboflavin <=> ADP + FMN (R00549, EC 2.7.1.26). Catalysed by riboflavin kinase / FMN adenylyltransferase: CRM71_12550.
Step 9: FMN => FAD. ATP + FMN <=> Diphosphate + FAD (R00161, EC 2.7.7.2). Catalysed by riboflavin kinase / FMN adenylyltransferase: CRM71_12550.

[Further reactions]
- FMN => Riboflavin. FMN + H2O <=> Riboflavin + Orthophosphate (R00548, EC 3.1.3.2). Catalysed by acid phosphatase (class A): CRM71_02110, CRM71_14810.
- FMN => Reduced FMN. Reduced FMN + NAD+ <=> FMN + NADH + H+ (R05705, EC 1.5.1.39). Catalysed by FMN reductase [NAD(P)H]: CRM71_14205.
- FMN => Reduced FMN. Reduced FMN + NADP+ <=> FMN + NADPH + H+ (R05706, EC 1.5.1.39). Catalysed by FMN reductase [NAD(P)H]: CRM71_14205.
- Dimethylallyl diphosphate => Dimethylallyl phosphate. Dimethylallyl diphosphate + H2O <=> Dimethylallyl phosphate + Orthophosphate (R12896, EC 3.6.1.-). Catalysed by ADP-ribose diphosphatase: CRM71_03945.

The pathway described above: Riboflavin metabolism - Prevotella jejuni
KEGG pathway pje00740
Class: Metabolism > Metabolism of cofactors and vitamins
